Lipid metabolism > fatty acid metabolism > fatty acid degradation > glyoxylate cycle > acetate-malate shunt
Glycine max, MapMan bin assignment (MapMan store resource 533)

Identifier: 5.1.9.6.6
Parent bin: Lipid metabolism > fatty acid metabolism > fatty acid degradation > glyoxylate cycle
Child terms with annotated genes: Lipid metabolism > fatty acid metabolism > fatty acid degradation > glyoxylate cycle > acetate-malate shunt > peroxisomal acetyl-CoA synthetase (ACN/BZU) (3)

Lipid metabolism > fatty acid metabolism > fatty acid degradation > glyoxylate cycle > acetate-malate shunt > peroxisomal acetyl-CoA synthetase (ACN/BZU) (3):
LOC100777882 LOC100808187 LOC100811706
